Organism: Bradyrhizobium nanningense. Proteins placed by automatic annotation (unreviewed entries).

Member: L-erythrulose-1-phosphate isomerase (EC 5.3.1.33). Genes: tpiA (XH99_18440, A0A4Q0S3V0)
  L-erythrulose 1-phosphate = D-erythrulose 4-phosphate [RHEA:49588]

Pathway: erythritol degradation (carbohydrate metabolism) in Bradyrhizobium nanningense.
